# Amino acid metabolism > biosynthesis > aspartate family > aspartate-derived amino acids > bifunctional homoserine dehydrogenase and aspartate kinase

Organism: Zostera marina
Source: MapMan bin assignment (PLAZA 5.0)

Genes assigned to this bin (1):
- Zosma03g24700

Identifier: 4.1.2.2.4
Parent bin: Amino acid metabolism > biosynthesis > aspartate family > aspartate-derived amino acids
